A KEGG organism pathway
Organism: Rhodococcus rhodochrous (Prokaryotes > Bacteria > Actinomycetota > Rhodococcus)
Derived from the reference map by orthology, which does not show that the pathway is active here.

Genes
- arsA_2 (4535765_02657): putative arsenite ATPase catalytic subunit (ArsA) [K01551; EC 7.3.2.7, 7.3.-.-]
- arsA_3 (4535765_02659): putative arsenite ATPase catalytic subunit (ArsA) [K01551; EC 7.3.2.7, 7.3.-.-]
- 4535765_02996: anion-transporting ATPase [K01551; EC 7.3.2.7, 7.3.-.-]
- secA1 (4535765_03333): preprotein translocase subunit SecA [K03070; EC 7.4.2.8]
- secD (4535765_02129): preprotein translocase subunit SecD [K03072]
- secE (4535765_03634): preprotein translocase subunit SecE [K03073]
- secF (4535765_02130): preprotein translocase subunit SecF [K03074]
- secY (4535765_03516): preprotein translocase subunit SecY [K03076]
- sipT (4535765_01915): serine peptidase [K03100; EC 3.4.21.89]
- lspA (4535765_02953): lipoprotein signal peptidase [K03101; EC 3.4.23.36]
- ffh (4535765_01905): signal recognition particle protein [K03106; EC 3.6.5.4]
- ftsY (4535765_01901): fused signal recognition particle receptor [K03110]
- tatA (4535765_02621): sec-independent protein translocase protein TatA [K03116]
- tatB (4535765_01354): sec-independent protein translocase protein TatB [K03117]
- tatC (4535765_02622): sec-independent protein translocase protein TatC [K03118]
- yajC (4535765_02128): preprotein translocase subunit YajC [K03210]
- yidC (4535765_00010): YidC/Oxa1 family membrane protein insertase [K03217]

This pathway is Protein export - Rhodococcus rhodochrous.
KEGG pathway rrt03060
Class: Genetic Information Processing > Folding, sorting and degradation

The protein export is the active transport of proteins from the cytoplasm to the exterior of the cell, or to the periplasmic compartment in Gram-negative bacteria. The sec dependent pathway is the general protein export system that transports newly synthesized proteins into or across the cell membrane. The translocation channel is formed from a conserved trimeric membrane protein complex, called the Sec61/SecY complex. The twin-arginine translocation (Tat) pathway is another protein transport system that transports folded proteins in bacteria, archaea, and chloroplasts. Many Tat systems comprise three functionally different membrane proteins, TatA, TatB, and TatC, but TatA and TatE seem to have overlapping functions, with TatA having by far the more important role.
